Acetyl-CoA biosynthesis in Methylophaga muralis

Class: Metabolic intermediate biosynthesis. Proteins placed by automatic annotation (unreviewed entries).

Sub-pathway: acetyl-CoA from acetate
Step 1 of 2: acetate kinase (EC 2.7.2.1). Genes: ackA (A9E74_01301, A0A1E3GUM2)
  acetate + ATP = acetyl phosphate + ADP [RHEA:11352]
